# RNA biosynthesis > RNA polymerase II-dependent transcription > transcription termination > helicase (SEN1)

Organism: Hordeum vulgare
Source: MapMan bin assignment (PLAZA 5.0)

Genes assigned to this bin (1):
- Horvu_MOREX_5H01G434800

Identifier: 15.3.6.1
Parent bin: RNA biosynthesis > RNA polymerase II-dependent transcription > transcription termination
